A KEGG organism pathway
Organism: Spiroplasma apis (Prokaryotes > Bacteria > Mycoplasmatota > Spiroplasma)
Derived from the reference map by orthology, which does not show that the pathway is active here.

Reactions
  D-Glucuronate <=> D-Fructuronate (R01482, EC 5.3.1.12). Catalysed by glucuronate isomerase: uxaC (SAPIS_v1c04420).
  D-Mannonate <=> 2-Dehydro-3-deoxy-D-gluconate. D-Mannonate <=> 2-Dehydro-3-deoxy-D-gluconate + H2O (R05606, EC 4.2.1.8). Catalysed by mannonate dehydratase: uxuA (SAPIS_v1c04440).
  D-Galacturonate <=> D-Tagaturonate (R01983, EC 5.3.1.12). Catalysed by glucuronate isomerase: uxaC.
  D-Ribulose 5-phosphate <=> D-Xylulose 5-phosphate (R01529, EC 5.1.3.1). Catalysed by ribulose-phosphate 3-epimerase: rpe (SAPIS_v1c08360).

Name of this pathway: Pentose and glucuronate interconversions - Spiroplasma apis
KEGG pathway sapi00040
Class: Metabolism > Carbohydrate metabolism
